# Solute transport > carrier-mediated transport > MFS superfamily > nitrate transporter (NRT2)

Organism: Amborella trichopoda
Source: MapMan bin assignment (PLAZA 5.0)

Genes assigned to this bin (2):
- ATR1152G074
- ATR0043G033

Identifier: 24.2.2.10
Parent bin: Solute transport > carrier-mediated transport > MFS superfamily
